ADP-L-glycero-beta-D-manno-heptose biosynthesis in Emticicia agri

Class: Nucleotide-sugar biosynthesis. Proteins placed by automatic annotation (unreviewed entries).

Sub-pathway: ADP-L-glycero-beta-D-manno-heptose from D-glycero-beta-D-manno-heptose 7-phosphate
Step 4 of 4: ADP-glyceromanno-heptose 6-epimerase (EC 5.1.3.20). Genes: rfaD (EWM59_08355, A0A4Q5M1V8)
  ADP-D-glycero-beta-D-manno-heptose = ADP-L-glycero-beta-D-manno-heptose [RHEA:17577]
